# Sulfur relay system - Campylobacter showae
KEGG pathway csho04122
Organism: Campylobacter showae (Prokaryotes > Bacteria > Campylobacterota > Campylobacter)
The steps and any description are KEGG's general ones. This genome's genes are matched to them by orthology.
Class: Genetic Information Processing > Folding, sorting and degradation

Interactions and regulation (reference wiring, genes placed by orthology):
  moaD activates moaE.
  thiS activates thiF.

Genes:
  iscS (CSHOW_0127): cysteine desulfurase/aminotransferase (IscS/NifS) [K04487; EC 2.8.1.7]
  CSHOW_1996: putative tRNA(5-methylaminomethyl-2-thiouridylate) methyltransferase [K00566; EC 2.8.1.13]
  mnmA (CSHOW_0406): tRNA U34 2-thiouridylase [K00566; EC 2.8.1.13]
  moaE (CSHOW_1767): molybdopterin synthase, large subunit [K03635; EC 2.8.1.12]
  moaA (CSHOW_0223): molybdenum cofactor biosynthesis protein A [K03639; EC 4.1.99.22]
  moaD (CSHOW_1766): molybdopterin synthase, small subunit [K03636]
  moaC (CSHOW_2008): molybdenum cofactor biosynthesis protein C [K03637; EC 4.6.1.17]
  mogA (CSHOW_0908): molybdopterin adenylyltransferase [K03831; EC 2.7.7.75]
  thiS (CSHOW_1350): thiamin biosynthesis protein [K03154]
  thiF (CSHOW_0391): ThiS adenylyltransferase [K03148; EC 2.7.7.73]
